A KEGG organism pathway
Organism: Corynebacterium terpenotabidum (Prokaryotes > Bacteria > Actinomycetota > Corynebacterium)
The steps and any description are KEGG's general ones. This genome's genes are matched to them by orthology.

## Reactions
- Propenoyl-CoA <=> 3-Hydroxypropionyl-CoA. 3-Hydroxypropionyl-CoA <=> Propenoyl-CoA + H2O (R03045, EC 4.2.1.17). Catalysed by enoyl-CoA hydratase: A606_02695; 3-hydroxyacyl-CoA dehydrogenase / enoyl-CoA hydratase / 3-hydroxybutyryl-CoA epimerase: A606_01190.
- Propanoyl-CoA => (S)-Methylmalonyl-CoA. ATP + Propanoyl-CoA + HCO3- <=> ADP + Orthophosphate + (S)-Methylmalonyl-CoA (R01859, EC 6.4.1.3). Catalysed by propionyl-CoA carboxylase beta subunit: A606_10720; acetyl-CoA/propionyl-CoA/long-chain acyl-CoA carboxylase, biotin carboxylase, biotin carboxyl carrier protein: A606_02745, A606_10725, A606_08905; propionyl-CoA/long-chain acyl-CoA carboxylase carboxyl transferase subunit: A606_08885.
- Oxaloacetate + Propanoyl-CoA <=> 2-Methylcitrate. 2-Methylcitrate + CoA <=> Propanoyl-CoA + Oxaloacetate + H2O (R00931, EC 2.3.3.5). Catalysed by 2-methylcitrate synthase: A606_02485.
- 2-Methylcitrate => (Z)-But-2-ene-1,2,3-tricarboxylate. 2-Methylcitrate <=> (Z)-But-2-ene-1,2,3-tricarboxylate + H2O (R04424, EC 4.2.1.79). Catalysed by 2-methylcitrate dehydratase: A606_02495.
- (2S,3R)-3-Hydroxybutane-1,2,3-tricarboxylate <=> Succinate. (2S,3R)-3-Hydroxybutane-1,2,3-tricarboxylate <=> Pyruvate + Succinate (R00409, EC 4.1.3.30). Catalysed by methylisocitrate lyase: A606_02490.
- Propanoyl phosphate <=> Propanoyl-CoA. Propanoyl-CoA + Orthophosphate <=> Propanoyl phosphate + CoA (R00921, EC 2.3.1.8). Catalysed by phosphate acetyltransferase: eutD (A606_01750).
- Enzyme N6-(dihydrolipoyl)lysine => Enzyme N6-(lipoyl)lysine. Enzyme N6-(dihydrolipoyl)lysine + NAD+ <=> Enzyme N6-(lipoyl)lysine + NADH + H+ (R07618, EC 1.8.1.4). Catalysed by dihydrolipoyl dehydrogenase: A606_10270.
- Propanoate <=> Propanoyl phosphate. ATP + Propanoate <=> ADP + Propanoyl phosphate (R01353, EC 2.7.2.1). Catalysed by acetate kinase: A606_01755.
- beta-Alanine <=> 3-Oxopropanoate. beta-Alanine + 2-Oxoglutarate <=> 3-Oxopropanoate + L-Glutamate (R00908, EC 2.6.1.19). Catalysed by 4-aminobutyrate aminotransferase / (S)-3-amino-2-methylpropionate transaminase / 5-aminovalerate transaminase: A606_00430.
- Acetyl-CoA => Malonyl-CoA. ATP + Acetyl-CoA + HCO3- <=> ADP + Orthophosphate + Malonyl-CoA (R00742, EC 6.4.1.2). Catalysed by acetyl-CoA/propionyl-CoA/long-chain acyl-CoA carboxylase, biotin carboxylase, biotin carboxyl carrier protein: A606_02745, A606_10725, A606_08905.
- 2-Hydroxybutanoic acid <=> 2-Oxobutanoate. 2-Hydroxybutanoic acid + NAD+ <=> 2-Oxobutanoate + NADH + H+ (R01000, EC 1.1.1.27). Catalysed by L-lactate dehydrogenase: ldh (A606_00850).

The pathway described above: Propanoate metabolism - Corynebacterium terpenotabidum
KEGG pathway cter00640
Class: Metabolism > Carbohydrate metabolism

## Modules complete in this genome
- Methylcitrate cycle (M00982)
